Path2Models BMID000000140964: Riboflavin metabolism
Organism: Vitis vinifera
8 reactions and 7 genes.
The model assigns no subsystems; reactions are grouped by the KEGG pathway of their KEGG reaction, so a group may be only a fragment of its pathway. Arrows are two-way because the pipeline did not curate directions.

1. ATP:riboflavin 5'-phosphotransferase, EC 2.7.1.26
   H(+) + flavin mononucleotide + ADP ⇌ riboflavin + ATP  (intracellular)
   Genes: LOC100854313 or LOC100854313
   KEGG R00549

2. 6,7-Dimethyl-8-(1-D-ribityl)lumazine:6,7-dimethyl-8-(1-D-ribityl)lumazine 2,3-butanediyltransferase, EC 2.5.1.9
   H(+) + riboflavin + 5-amino-6-(D-ribitylamino)uracil ⇌ H(+) + 2 6,7-dimethyl-8-(1-D-ribityl)lumazine  (intracellular)
   Genes: LOC100257400
   KEGG R00066

3. 5-amino-6-(D-ribitylamino)uracil butanedionetransferase, EC 2.5.1.78, 2.5.1.9
   H(+) + 6,7-dimethyl-8-(1-D-ribityl)lumazine + 2 H2O + phosphate ⇌ H(+) + 1-deoxy-L-glycero-tetrulose 4-phosphate + 5-amino-6-(D-ribitylamino)uracil  (intracellular)
   Genes: LOC100243902
   KEGG R04457

4. D-ribulose 5-phosphate formate-lyase (L-3,4-dihydroxybutan-2-one 4-phosphate-forming), EC 4.1.99.12
   H(+) + 1-deoxy-L-glycero-tetrulose 4-phosphate + formate ⇌ D-ribulose 5-phosphate(2-)  (intracellular)
   Genes: LOC100241208 or LOC100248717 or LOC100267389
   KEGG R07281

5. CTP:riboflavin 5'-phosphotransferase, EC 2.7.1.161
   H(+) + CDP + flavin mononucleotide ⇌ riboflavin + CTP(3-)  (intracellular)
   Genes: LOC100854313 or LOC100854313
   KEGG R08574

6. GTP 7,8-8,9-dihydrolase (diphosphate-forming), EC 3.5.4.25
   3 H2O + GTP ⇌ 2 H(+) + diphosphate(3-) + formate + 2,5-diamino-4-hydroxy-6-(5-phosphonatoribosylamino)pyrimidine(3-)  (intracellular)
   Genes: LOC100241208 or LOC100248717 or LOC100267389
   KEGG R00425

7. 2,5-Diamino-6-hydroxy-4-(5-phosphoribosylamino)-pyrimidine 2-aminohydrolase, EC 3.5.4.26
   H(+) + H2O + 2,5-diamino-4-hydroxy-6-(5-phosphonatoribosylamino)pyrimidine(3-) ⇌ NH4(+) + 5-amino-6-(5-phospho-D-ribosylamino)uracil  (intracellular)
   Genes: LOC100246468
   KEGG R03459

8. 5-amino-6-(5-phosphoribitylamino)uracil:NADP+ 1'-oxidoreductase, EC 1.1.1.193
   H(+) + 5-amino-6-(5-phospho-D-ribosylamino)uracil + NADPH ⇌ 5-amino-6-(5-phospho-D-ribitylamino)uracil + NADP(+)  (intracellular)
   Genes: LOC100246468
   KEGG R03458

Genes: LOC100241208, LOC100248717, LOC100267389, LOC100854313, LOC100246468, LOC100243902, LOC100257400